Organism: Lonicera japonica
Source: MapMan bin assignment (PLAZA 5.0)

Genes assigned to this bin (6):
Lj1A106G22, Lju470A13G19, Lj2C1109T14, Lju470C14G6, Lju470A14G31, Lju470A13G22

MapMan bin: Protein biosynthesis > ribosome biogenesis > large ribosomal subunit (LSU) > LSU proteome > component RPL5
Identifier: 17.1.2.1.3
Parent bin: Protein biosynthesis > ribosome biogenesis > large ribosomal subunit (LSU) > LSU proteome
